Nucleotide excision repair - Flavobacterium plurextorum
KEGG pathway fplu03420
Organism: Flavobacterium plurextorum (Prokaryotes > Bacteria > Bacteroidota > Flavobacterium)
The steps and any description are KEGG's general ones. This genome's genes are matched to them by orthology.
Class: Genetic Information Processing > Replication and repair

Nucleotide excision repair (NER) is a mechanism to recognize and repair bulky DNA damage caused by compounds, environmental carcinogens, and exposure to UV-light. In humans hereditary defects in the NER pathway are linked to at least three diseases: xeroderma pigmentosum (XP), Cockayne syndrome (CS), and trichothiodystrophy (TTD). The repair of damaged DNA involves at least 30 polypeptides within two different sub-pathways of NER known as transcription-coupled repair (TCR-NER) and global genome repair (GGR-NER). TCR refers to the expedited repair of lesions located in the actively transcribed strand of genes by RNA polymerase II (RNAP II). In GGR-NER the first step of damage recognition involves XPC-hHR23B complex together with XPE complex (in prokaryotes, uvrAB complex). The following steps of GGR-NER and TCR-NER are similar.

## Genes
- mfd (NLG42_05710): transcription-repair coupling factor [K03723; EC 5.6.2.4]
- uvrA (NLG42_20655): excinuclease ABC subunit UvrA [K03701]
- uvrA (NLG42_12670): excinuclease ABC subunit UvrA [K03701]
- uvrB (NLG42_11375): excinuclease ABC subunit UvrB [K03702]
- uvrC (NLG42_03590): excinuclease ABC subunit UvrC [K03703]
- NLG42_14125: ATP-dependent helicase [K03657; EC 5.6.2.4]
- NLG42_19505: UvrD-helicase domain-containing protein [K03657; EC 5.6.2.4]
- NLG42_16580: UvrD-helicase domain-containing protein [K03657; EC 5.6.2.4]
- polA (NLG42_07820): DNA polymerase I [K02335; EC 2.7.7.7]
- ligA (NLG42_14695): NAD-dependent DNA ligase LigA [K01972; EC 6.5.1.2]
